TRNA-queuosine biosynthesis in Rhodoferax koreensis

Class: tRNA modification. Proteins placed by automatic annotation (unreviewed entries).

Member: preQ1 synthase (EC 1.7.1.13). Genes: queF (RD110_07535, A0A1P8JTI2)
  7-aminomethyl-7-carbaguanine + 2 NADP(+) = 7-cyano-7-carbaguanine + 2 NADPH + 3 H(+) [RHEA:13409]
Member: tRNA-guanosine(34) preQ1 transglycosylase (EC 2.4.2.29). Genes: tgt (RD110_02200, A0A1P8JR13)
  7-aminomethyl-7-carbaguanine + guanosine(34) in tRNA = 7-aminomethyl-7-carbaguanosine(34) in tRNA + guanine [RHEA:24104]
Member: S-adenosylmethionine:tRNA ribosyltransferase-isomerase (EC 2.4.99.17). Genes: queA (RD110_02205, A0A1P8JR04)
  7-aminomethyl-7-carbaguanosine(34) in tRNA + S-adenosyl-L-methionine = epoxyqueuosine(34) in tRNA + adenine + L-methionine + 2 H(+) [RHEA:32155]
Member: epoxyqueuosine reductase (EC 1.17.99.6). Genes: queG (RD110_10515, A0A1P8K3P9)
  epoxyqueuosine(34) in tRNA + AH2 = queuosine(34) in tRNA + A + H2O [RHEA:32159]
